# Peroxisome - Thalassomonas viridans
KEGG pathway tvd04146
Organism: Thalassomonas viridans (Prokaryotes > Bacteria > other Gammaproteobacteria > Thalassomonas)
Projected from a reference pathway through KEGG orthologs, so not all of it need apply to this organism.
Class: Cellular Processes > Transport and catabolism

Peroxisomes are essential organelles that play a key role in redox signalling and lipid homeostasis. They contribute to many crucial metabolic processes such as fatty acid oxidation, biosynthesis of ether lipids and free radical detoxification. The biogenesis of peroxisomes starts with the early peroxins PEX3, PEX16 and PEX19 and proceeds via several steps. The import of membrane proteins into peroxisomes needs PEX19 for recognition, targeting and insertion via docking at PEX3. Matrix proteins in the cytosol are recognized by peroxisomal targeting signals (PTS) and transported to the docking complex at the peroxisomal membrane. Peroxisomes' deficiencies lead to severe and often fatal inherited peroxisomal disorders (PD). PDs are usually classified in two groups. The first group is disorders of peroxisome biogenesis which include Zellweger syndrome, and the second group is single peroxisomal enzyme deficiencies.

## Genes
- SG34_015350: CoA transferase [K01796; EC 5.1.99.4]
- SG34_028375: phytanoyl-CoA dioxygenase family protein [K00477; EC 1.14.11.18]
- fadD (SG34_019300): long-chain-fatty-acid--CoA ligase FadD [K01897; EC 6.2.1.3]
- SG34_022255: AMP-binding protein [K01897; EC 6.2.1.3]
- nudC (SG34_007850): NAD(+) diphosphatase [K03426; EC 3.6.1.22]
- SG34_029760: FAD-binding oxidoreductase [K00803; EC 2.5.1.26]
- SG34_008790: alanine--glyoxylate aminotransferase family protein [K00830; EC 2.6.1.44, 2.6.1.45, 2.6.1.51]
- icd (SG34_015530): NADP-dependent isocitrate dehydrogenase [K00031; EC 1.1.1.42]
- SG34_015535: NADP-dependent isocitrate dehydrogenase [K00031; EC 1.1.1.42]
- SG34_011660: hydroxymethylglutaryl-CoA lyase [K01640; EC 4.1.3.4]
- sodB (SG34_017880): superoxide dismutase [Fe] [K04564; EC 1.15.1.1]
